Organism: Arabidopsis thaliana
Source: MapMan bin assignment (MapMan store resource 532)

Genes assigned to this bin (3):
- GSTL1 (glutathione transferase lambda 1)
- GSTL2 (glutathione transferase lambda 2)
- GSTL3 (Glutathione S-transferase family protein)

MapMan bin: Redox homeostasis > glutathione-based redox regulation > glutathione S-transferase activities > class lambda glutathione S-transferase
Identifier: 10.3.3.5
Parent bin: Redox homeostasis > glutathione-based redox regulation > glutathione S-transferase activities
